Coenzyme F0 biosynthesis in Oceanicoccus sagamiensis

Class: Cofactor biosynthesis. Proteins placed by automatic annotation (unreviewed entries).

Member: 5-amino-6-(D-ribitylamino)uracil--L-tyrosine 4-hydroxyphenyl transferase (EC 2.5.1.147); 7,8-didemethyl-8-hydroxy-5-deazariboflavin synthase (EC 4.3.1.32). Genes: fbiD (BST96_15205, A0A1X9NDX3)
  5-amino-6-(D-ribitylamino)uracil + L-tyrosine + S-adenosyl-L-methionine = 5-amino-5-(4-hydroxybenzyl)-6-(D-ribitylimino)-5,6-dihydrouracil + 2-iminoacetate + 5'-deoxyadenosine + L-methionine + H(+) [RHEA:55200]
  5-amino-5-(4-hydroxybenzyl)-6-(D-ribitylimino)-5,6-dihydrouracil + S-adenosyl-L-methionine = 7,8-didemethyl-8-hydroxy-5-deazariboflavin + 5'-deoxyadenosine + L-methionine + NH4(+) + H(+) [RHEA:55204]
